Organism: Mus musculus (translated from human by orthology)
Evidence: text mining, prediction, high-throughput screens or automatic expansion of pathway diagrams; not curated as such by hand

Text-mined or predicted regulation:
- Transcription factors without a cited paper, each regulates transcription of [this gene product]: Cebpa [ARACNe-GTEx, PAZAR, DoRothEA confidence D]; Ctcf, Egr1, Esr1, Ets1, Fos, Foxa1, Gata2, Gata3, Hnf4a, Mitf, Runx1, Tal1, Tfap2c, Znf263 [PAZAR, DoRothEA confidence D]; Hhex [ReMap, DoRothEA confidence D]

Target: Echdc3
Identifier: Q9D7J9
Protein name: Enoyl-CoA hydratase domain-containing protein 3, mitochondrial